A KEGG organism pathway
Organism: Paulownia witches'-broom phytoplasma (Prokaryotes > Bacteria > Mycoplasmatota > Phytoplasma)
Derived from the reference map by orthology, which does not show that the pathway is active here.

Reactions
- Glycine <=> L-Serine. 5,10-Methylenetetrahydrofolate + Glycine + H2O <=> Tetrahydrofolate + L-Serine (R00945, EC 2.1.2.1). Catalysed by glycine hydroxymethyltransferase: HGD80_04460.
- Dihydrolipoylprotein => Lipoylprotein. Dihydrolipoylprotein + NAD+ <=> Lipoylprotein + NADH + H+ (R03815, EC 1.8.1.4). Catalysed by dihydrolipoyl dehydrogenase: lpdA (HGD80_01695).
- L-Serine => Phosphatidylserine. CDP-diacylglycerol + L-Serine <=> CMP + Phosphatidylserine (R01800, EC 2.7.8.8). Catalysed by CDP-diacylglycerol---serine O-phosphatidyltransferase: HGD80_01745.
- 2-Phospho-D-glycerate <=> 3-Phospho-D-glycerate (R01518, EC 5.4.2.12). Catalysed by 2,3-bisphosphoglycerate-independent phosphoglycerate mutase: HGD80_00455.

The pathway described above: Glycine, serine and threonine metabolism - Paulownia witches'-broom phytoplasma
KEGG pathway pwp00260
Class: Metabolism > Amino acid metabolism
